Organism: Vombatus ursinus. Proteins placed by automatic annotation (unreviewed entries).

Sub-pathway: N-formimidoyl-L-glutamate from L-histidine
Step 1 of 3: histidine ammonia-lyase (EC 4.3.1.3). Genes: HAL (A0A4X2M5V1)
  L-histidine = trans-urocanate + NH4(+) [RHEA:21232]
Step 2 of 3: urocanate hydratase (EC 4.2.1.49). Genes: UROC1 (A0A4X2LEW0)
  4-imidazolone-5-propanoate = trans-urocanate + H2O [RHEA:13101]
Step 3 of 3: imidazolonepropionase (EC 3.5.2.7). Genes: AMDHD1 (A0A4X2M1K0)
  4-imidazolone-5-propanoate + H2O = N-formimidoyl-L-glutamate [RHEA:23660]

Not placed at a step:
Other members. Genes: FTCD (A0A4X2M109)

Pathway: L-histidine degradation into L-glutamate (amino-acid degradation) in Vombatus ursinus.
